L-lysine degradation via saccharopine pathway in Smittium simulii

Class: Amino-acid degradation. Proteins placed by automatic annotation (unreviewed entries).

Other members. Genes: BB561_003186 (A0A2T9YMN0), BB561_001544 (A0A2T9YU39)
